Organism: Sphingomonas baiyangensis. Proteins placed by automatic annotation (unreviewed entries).

Sub-pathway: malonyl-CoA from acetyl-CoA
Step 1 of 1: biotin carboxylase (EC 6.3.4.14). Genes: accC (FBR43_09565, A0A4U1L279)
  N(6)-biotinyl-L-lysyl-[protein] + hydrogencarbonate + ATP = N(6)-carboxybiotinyl-L-lysyl-[protein] + ADP + phosphate + H(+) [RHEA:13501]
Step 1 of 1: acetyl-CoA carboxytransferase (EC 2.1.3.15). Genes: accA (FBR43_10305, A0A4U1L2J7), accD (FBR43_08380, A0A4U1L2T0)
  N(6)-carboxybiotinyl-L-lysyl-[protein] + acetyl-CoA = N(6)-biotinyl-L-lysyl-[protein] + malonyl-CoA [RHEA:54728]

Pathway: malonyl-CoA biosynthesis (lipid metabolism) in Sphingomonas baiyangensis.
